Methionine biosynthesis in Pontibrevibacter nitratireducens ALG8

Genome GCF_011290545.1 (Alphaproteobacteria); 7 of 10 orthologous groups present.

- ThrA, Homoserine dehydrogenase (COG0460; EC 1.1.1.3): G8E03_RS05425 (WP_166189512.1, 428 aa)
- MetA, Homoserine O-succinyltransferase (COG1897; EC 2.3.1.46): G8E03_RS11230 (WP_166191796.1, 306 aa)
- MetC, Cystathionine gamma-synthase (COG0626; EC 2.5.1.48): G8E03_RS08120 (WP_166190518.1, 398 aa), G8E03_RS10990 (WP_166191668.1, 383 aa), G8E03_RS17075 (WP_166195524.1, 398 aa)
- MET17, O-acetylhomoserine sulfhydrylase (COG2873; EC 2.5.1.49): G8E03_RS00740 (WP_166187503.1, 431 aa)
- MetH1, Methionine synthase I (cobalamin-dependent), methyltransferase domain (COG0646; EC 2.1.1.13): G8E03_RS09930 (WP_166191177.1, 338 aa)
- MetH2, Methionine synthase I, cobalamin-binding domain (COG1410; EC 2.1.1.13): G8E03_RS11035 (WP_166191687.1, 318 aa)
- MetK, S-adenosylmethionine synthetase (COG0192; EC 2.5.1.6): G8E03_RS14560 (WP_166193499.1, 383 aa)
Not found in this genome: MET2 (COG2021), MetE (COG0620), MetK2 (COG1812)
